MapMan bin: Vesicle trafficking > ER export trafficking > protein cargo receptor activities > P24 GPI-anchor protein cargo receptor complex
Species: Brachypodium distachyon
Database: MapMan bin assignment (PLAZA 5.0)
Identifier: 22.1.2.1
Parent bin: Vesicle trafficking > ER export trafficking > protein cargo receptor activities
Child terms with annotated genes: Vesicle trafficking > ER export trafficking > protein cargo receptor activities > P24 GPI-anchor protein cargo receptor complex > component p24-beta (3); Vesicle trafficking > ER export trafficking > protein cargo receptor activities > P24 GPI-anchor protein cargo receptor complex > component p24-delta (7)

Vesicle trafficking > ER export trafficking > protein cargo receptor activities > P24 GPI-anchor protein cargo receptor complex > component p24-beta (3):
- LOC100846837 (transmembrane emp24 domain-containing protein p24beta2)
- LOC100844623 (transmembrane emp24 domain-containing protein p24beta2)
- LOC100841582 (transmembrane emp24 domain-containing protein p24beta3)

Vesicle trafficking > ER export trafficking > protein cargo receptor activities > P24 GPI-anchor protein cargo receptor complex > component p24-delta (7):
Bradi3g37960, LOC100827138, LOC100829226, LOC100830115, LOC100831107, LOC100840671, LOC100841806
